Pathway: Butanoate metabolism - Devosia rhizosphaerae
KEGG pathway dri00650
Organism: Devosia rhizosphaerae (Prokaryotes > Bacteria > Alphaproteobacteria > Devosia)
Projected from a reference pathway through KEGG orthologs, so not all of it need apply to this organism.
Only part of this genome's gene assignments is listed here.
Class: Metabolism > Carbohydrate metabolism

[Reactions]
4-Aminobutanoate <=> Succinate semialdehyde. 4-Aminobutanoate + 2-Oxoglutarate <=> Succinate semialdehyde + L-Glutamate (R01648, EC 2.6.1.19). Catalysed by 4-aminobutyrate aminotransferase / (S)-3-amino-2-methylpropionate transaminase / 5-aminovalerate transaminase: gabT (QOV41_19125).
Succinate <=> Fumarate. Quinone + Succinate <=> Hydroquinone + Fumarate (R02164, EC 1.3.5.1). Catalysed by succinate dehydrogenase flavoprotein subunit: sdhA (QOV41_01545); succinate dehydrogenase cytochrome b subunit: sdhC (QOV41_01555), sdhC (QOV41_09490); succinate dehydrogenase membrane anchor subunit: sdhD (QOV41_01550), sdhD (QOV41_09485).
Pyruvate => (S)-2-Acetolactate. (S)-2-Acetolactate + CO2 <=> 2 Pyruvate (R00226, EC 2.2.1.6). Catalysed by acetolactate synthase I/III small subunit: ilvN (QOV41_07295).
